Organism: Beta vulgaris subsp. vulgaris
Source: MapMan bin assignment (MapMan store resource 534)

Genes assigned to this bin (2):
- bv3_064070_yekq
- bv5_116130_fogg

MapMan bin: Cell wall organisation > pectin > rhamnogalacturonan I > modification and degradation > alpha-L-arabinofuranosidase activities > bifunctional alpha-L-arabinofuranosidase and beta-D-xylosidase (ASD)
Identifier: 21.3.2.2.4.1
Parent bin: Cell wall organisation > pectin > rhamnogalacturonan I > modification and degradation > alpha-L-arabinofuranosidase activities
